# Phosphonate and phosphinate metabolism - Faecalibacterium duncaniae A2165
KEGG pathway fpra00440
Organism: Faecalibacterium duncaniae A2165 (Prokaryotes > Bacteria > Clostridia > Faecalibacterium)
Genes are placed on KEGG's reference pathway by orthology. The organism may not use every step.
Class: Metabolism > Metabolism of other amino acids

## Reactions
* alpha-D-Ribose 1,2-cyclic phosphate 5-phosphate => D-Ribose 2,5-bisphosphate. alpha-D-Ribose 1,2-cyclic phosphate 5-phosphate + H2O <=> D-Ribose 2,5-bisphosphate (R10972, EC 3.1.4.57). Catalysed by phosphoribosyl 1,2-cyclic phosphate 1,2-diphosphodiesterase: CG447_02550.
* D-Ribose 2,5-bisphosphate => D-Ribose 5-phosphate. D-Ribose 2,5-bisphosphate + H2O <=> D-Ribose 5-phosphate + Orthophosphate (R10973, EC 3.1.4.57). Catalysed by phosphoribosyl 1,2-cyclic phosphate 1,2-diphosphodiesterase: CG447_02550.
